Organism: cyanobacterium endosymbiont of Rhopalodia gibberula, genome GCF_003574135.1 (Cyanobacteriota); 17 of 23 orthologous groups of one pathway present.

- AroGA, 3-deoxy-D-arabino-heptulosonate 7-phosphate (DAHP) synthase (COG2876; EC 2.5.1.54): RGRSB_RS08305 (WP_119260641.1, 353 aa)
- AroB, 3-dehydroquinate synthetase (COG0337; EC 4.2.3.4): RGRSB_RS04830 (WP_119260962.1, 362 aa)
- AroQ, 3-dehydroquinate dehydratase (COG0757; EC 4.2.1.10): RGRSB_RS02740 (WP_119259740.1, 154 aa)
- AroE, Shikimate 5-dehydrogenase (COG0169; EC 1.1.1.25): RGRSB_RS09365 (WP_119260817.1, 289 aa)
- AroK, Shikimate kinase (COG0703; EC 2.7.1.71): RGRSB_RS09465 (WP_119261041.1, 186 aa)
- AroA, 5-enolpyruvylshikimate-3-phosphate synthase (COG0128; EC 2.5.1.19): RGRSB_RS07075 (WP_119260438.1, 448 aa)
- AroC, Chorismate synthase (COG0082; EC 4.2.3.5): RGRSB_RS05290 (WP_119260149.1, 362 aa)
- AroH, Chorismate mutase AroH (COG4401; EC 5.4.99.5): RGRSB_RS08965 (WP_119260752.1, 127 aa), RGRSB_RS08970 (WP_232014515.1, 29 aa)
- PheA2, Prephenate dehydratase (COG0077; EC 4.2.1.51): RGRSB_RS04525 (WP_119260030.1, 288 aa)
- TyrA, Prephenate dehydrogenase (COG0287; EC 1.3.1.12): RGRSB_RS01890 (WP_119259594.1, 278 aa)
- TrpE, Anthranilate/para-aminobenzoate synthases component I (COG0147): RGRSB_RS07480 (WP_119260501.1, 506 aa), RGRSB_RS09750 (WP_232014525.1, 98 aa)
- PabA, Anthranilate/para-aminobenzoate synthase component II (glutamine amidotransferase) (COG0512): RGRSB_RS05985 (WP_119260261.1, 209 aa)
- TrpD, Anthranilate phosphoribosyltransferase glycosyltransferase domain (COG0547; EC 2.4.2.18): RGRSB_RS04215 (WP_119259977.1, 347 aa)
- TrpF, Phosphoribosylanthranilate isomerase (COG0135; EC 5.3.1.24): RGRSB_RS03660 (WP_119259883.1, 213 aa)
- TrpC, Indole-3-glycerol phosphate synthase (COG0134; EC 4.1.1.48): RGRSB_RS09545 (WP_119260844.1, 293 aa)
- TrpA, Tryptophan synthase alpha chain (COG0159; EC 4.2.1.20): RGRSB_RS09490 (WP_119260836.1, 264 aa)
- TrpB, Tryptophan synthase beta chain (COG0133; EC 4.2.1.20): RGRSB_RS09605 (WP_119260853.1, 413 aa)
Not found in this genome: AroG1 (COG0722), AroG2 (COG3200), AroD (COG0710), AroK2 (COG1685), PheA (COG1605), TrpB2 (COG1350)

Pathway or system: Aromatic amino acid biosynthesis.
